Organism: Manihot esculenta
Source: MapMan bin assignment (MapMan store resource 540)

Genes assigned to this bin (47):
- LOC110599869 (E3 ubiquitin-protein ligase RGLG2)
- LOC110599938 (probable E3 ubiquitin-protein ligase XBOS32)
- LOC110600263 (uncharacterized LOC110600263)
- LOC110600266 (E3 ubiquitin-protein ligase XBAT33)
- LOC110601184 (E3 ubiquitin-protein ligase RMA3)
- LOC110601634 (E3 ubiquitin-protein ligase BRE1-like 2)
- LOC110601814 (putative E3 ubiquitin-protein ligase XBAT35)
- LOC110602576 (E3 ubiquitin-protein ligase RGLG2)
- LOC110603436 (E3 ubiquitin-protein ligase AIRP2)
- LOC110603930 (E3 ubiquitin-protein ligase RGLG4)
- LOC110604093 (E3 ubiquitin-protein ligase RMA1H1)
- LOC110604480 (E3 ubiquitin-protein ligase RGLG2)
- LOC110605396 (E3 ubiquitin-protein ligase AIRP2)
- LOC110605455 (E3 ubiquitin-protein ligase RMA1H1)
- LOC110605512 (E3 ubiquitin-protein ligase AIRP2)
- LOC110605937 (uncharacterized LOC110605937)
- LOC110606647 (E3 ubiquitin-protein ligase RNF185)
- LOC110610529 (E3 ubiquitin-protein ligase RMA3)
- LOC110613768 (putative E3 ubiquitin-protein ligase XBAT31)
- LOC110615222 (E3 ubiquitin-protein ligase BRE1-like 1)
- LOC110615526 (E3 ubiquitin ligase rnf-5)
- LOC110616022 (E3 ubiquitin-protein ligase SP1)
- LOC110616609 (E3 ubiquitin-protein ligase BRE1-like 1)
- LOC110617122 (E3 ubiquitin-protein ligase AIRP2)
- LOC110617751 (E3 ubiquitin-protein ligase XBAT33)
- LOC110617999 (probable E3 ubiquitin-protein ligase XBOS32)
- LOC110620434 (E3 ubiquitin-protein ligase AIRP2)
- LOC110620500 (E3 ubiquitin-protein ligase RGLG2)
- LOC110620724 (uncharacterized LOC110620724)
- LOC110623044 (uncharacterized LOC110623044)
- LOC110626745 (E3 ubiquitin-protein ligase SPL2)
- LOC110626919 (putative E3 ubiquitin-protein ligase XBAT31)
- LOC110627892 (E3 ubiquitin-protein ligase AIRP2)
- LOC110628141 (E3 ubiquitin-protein ligase RNF185)
- LOC110628361 (E3 ubiquitin-protein ligase RGLG2)
- LOC110629416 (E3 ubiquitin-protein ligase AIRP2)
- LOC110629444 (E3 ubiquitin-protein ligase AIRP2)
- LOC110629788 (E3 ubiquitin-protein ligase RGLG2)
- LOC110630125 (E3 ubiquitin-protein ligase RMA1H1)
- LOC110630291 (E3 ubiquitin-protein ligase RGLG3)
- LOC110630324 (E3 ubiquitin-protein ligase RNF185)
- LOC110630339 (putative E3 ubiquitin-protein ligase XBAT34)
- LOC110630465 (uncharacterized LOC110630465)
- LOC110631165 (E3 ubiquitin-protein ligase AIRP2)
- manes.03g163700
- manes.12g092400
- manes.12g102300

MapMan bin: Protein homeostasis > ubiquitin-proteasome system > ubiquitin-fold protein conjugation > ubiquitin conjugation (ubiquitylation) > ubiquitin-ligase E3 activities > RING-domain E3 ligase activities > RING-HC-class E3 ligase
Identifier: 19.2.2.1.4.3.2
Parent bin: Protein homeostasis > ubiquitin-proteasome system > ubiquitin-fold protein conjugation > ubiquitin conjugation (ubiquitylation) > ubiquitin-ligase E3 activities > RING-domain E3 ligase activities
